Alternate Carbon Metabolism in Parageobacillus toebii NBRC 107807
Subsystem of EMBL GEMs Parageobacillus toebii NBRC 107807, a genome-scale metabolic model of Parageobacillus toebii NBRC 107807. It holds 81 reactions and 68 genes.
The model file names no subsystems; reactions are grouped by the subsystem or pathway that their identifiers have in BiGG, VMH, KEGG or MetaCyc, so a group may be only a fragment of its pathway.

1. 2-dehydro-D-gluconate reductase (NADH)
   H+ + NADH + 2-Dehydro-D-gluconate → D-Gluconate + NAD+  (cytosol)
   Genes: WP_015864969.1

2. 5-dehydro-D-gluconate reductase, EC 1.1.1.69
   5-Dehydro-D-gluconate + H+ + NADPH ⇌ D-Gluconate + NADP+  (cytosol)
   Genes: JTI59_RS14970

3. Gluconokinase, EC 2.7.1.12
   ATP + D-Gluconate → 6-Phospho-D-gluconate + ADP + H+  (cytosol)
   Genes: gntK

4. 2-dehydro-D-gluconate reductase (NADPH), EC 1.1.1.215
   H+ + NADPH + 2-Dehydro-D-gluconate → D-Gluconate + NADP+  (cytosol)
   Genes: WP_015864969.1

5. N-acetylmuramate 6-phosphate hydrolase, EC 4.2.1.126
   N-acetylmuramate 6-phosphate + H2O → N-Acetyl-D-glucosamine 6-phosphate + D-Lactate  (cytosol)
   Genes: murQ

6. N-acetylglucosamine-6-phosphate deacetylase, EC 3.5.1.25
   N-Acetyl-D-glucosamine 6-phosphate + H2O → Acetate + D-Glucosamine 6-phosphate  (cytosol)
   Genes: nagA

7. Glucosamine-6-phosphate deaminase, EC 3.5.99.6
   D-Glucosamine 6-phosphate + H2O → D-Fructose 6-phosphate + Ammonium  (cytosol)
   Genes: nagB

8. Mannitol-1-phosphate 5-dehydrogenase, EC 1.1.1.17
   D-Mannitol 1-phosphate + NAD+ ⇌ D-Fructose 6-phosphate + H+ + NADH  (cytosol)
   Genes: WP_062754294.1

9. Mannose-6-phosphate isomerase, EC 5.3.1.8
   D-Mannose 6-phosphate ⇌ D-Fructose 6-phosphate  (cytosol)
   Genes: WP_062754511.1

10. N-acetylmannosamine 6-phosphate epimerase, EC 5.1.3.9
   N-Acetyl-D-mannosamine 6-phosphate ⇌ N-Acetyl-D-glucosamine 6-phosphate  (cytosol)

11. Alcohol dehydrogenase (methanol), EC 1.1.1.244
   Methanol + NAD+ ⇌ Formaldehyde + H+ + NADH  (cytosol)
   Genes: WP_062754448.1

12. Alcohol dehydrogenase (glycerol), EC 1.1.1.72
   D-Glyceraldehyde + H+ + NADH ⇌ Glycerol + NAD+  (cytosol)
   Genes: WP_062754366.1

13. Alcohol dehydrogenase (butanol), EC 1.1.1, 1.1.1.-
   NAD+ + Butanol ⇌ Butanal + H+ + NADH  (cytosol)
   Genes: WP_062754366.1 or WP_062754448.1

14. Aldehyde dehydrogenase (butanal, NAD)
   Butanal + H2O + NAD+ → Butyrate (n-C4:0) + 2 H+ + NADH  (cytosol)
   Genes: WP_062678644.1 or JTI59_RS09345

15. Aldehyde dehydrogenase (propanal, NADP)
   H2O + NADP+ + Propanal → 2 H+ + NADPH + Propionate (n-C3:0)  (cytosol)
   Genes: WP_033008377.1

16. Acetate-CoA ligase (ADP-forming), EC 6.2.1.13
   ATP + CoA + Propionate (n-C3:0) → ADP + Phosphate + Propanoyl-CoA  (cytosol)
   Genes: WP_062755296.1

17. 2-methylcitrate synthase, EC 2.3.3.5
   H2O + Oxaloacetate + Propanoyl-CoA → 2-Methylcitrate + CoA + H+  (cytosol)

18. Propanoyl-CoA: succinate CoA-transferase, EC 2.8.3.1
   Propanoyl-CoA + Succinate → Propionate (n-C3:0) + Succinyl-CoA  (cytosol)
   Genes: WP_062754841.1

19. Propionate kinase, EC 2.7.2.15
   ADP + Propanoyl phosphate ⇌ ATP + Propionate (n-C3:0)  (cytosol)
   Genes: JTI59_RS05930

20. Methylmalonyl-CoA mutase
   Succinyl-CoA → (S)-Methylmalonyl-CoA  (cytosol)
   Genes: scpA

21. Methylmalonyl-CoA decarboxylase, EC 4.1.1.9
   H+ + (S)-Methylmalonyl-CoA → CO2 + Propanoyl-CoA  (cytosol)

22. Phosphate acetyltransferase, EC 2.3.1.8
   Phosphate + Propanoyl-CoA → CoA + Propanoyl phosphate  (cytosol)
   Genes: pta

23. Methylmalonyl-CoA epimerase, EC 5.1.99.1
   (R)-Methylmalonyl-CoA ⇌ (S)-Methylmalonyl-CoA  (cytosol)
   Genes: WP_062752852.1 or JTI59_RS13485

24. Methylmalonyl-CoA mutase, EC 5.4.99.2
   Succinyl-CoA → (R)-Methylmalonyl-CoA  (cytosol)
   Genes: scpA

25. Allantoate amidohydrolase, EC 3.5.3.9
   Allantoate + 2 H+ + 2 H2O → CO2 + 2 Ammonium + (-)-Ureidoglycolate  (cytosol)
   Genes: WP_062755600.1

26. N-acetyl-D-mannosamine kinase, EC 2.7.1.60
   N-Acetyl-D-mannosamine + ATP → N-Acetyl-D-mannosamine 6-phosphate + ADP + H+  (cytosol)
   Genes: hprK

27. L-fucose isomerase, EC 5.3.1.3
   D Arabinose ⇌ D-Ribulose  (cytosol)
   Genes: WP_062753315.1

28. 3,5-cyclic-nucleotide phosphodiesterase
   H2O + Cyclic diguanosine monophosphate → H+ + 5-Phosphoguanylyl(3->5)guanosine  (cytosol)
   Genes: JTI59_RS08265 or WP_062753860.1 or JTI59_RS12195 or WP_062754551.1 or WP_062754905.1 or JTI59_RS10005

29. 2,4-dihydroxyhept-2-ene-1,7-dioic acid aldolase, EC 4.1.2.52
   2,4-Dihydroxyhept-2-enedioate → Pyruvate + Succinic semialdehyde  (cytosol)

30. Methylisocitrate lyase, EC 4.1.3.30
   Methylisocitrate ⇌ Pyruvate + Succinate  (cytosol)
   Genes: WP_062754350.1

31. Deoxyribokinase, EC 2.7.1.15
   ATP + Deoxyribose → 2-Deoxy-D-ribose 5-phosphate + ADP + H+  (cytosol)
   Genes: WP_062755587.1

32. Deoxyribose-phosphate aldolase, EC 4.1.2.4
   2-Deoxy-D-ribose 5-phosphate → Acetaldehyde + Glyceraldehyde 3-phosphate  (cytosol)
   Genes: deoC

33. Aldehyde dehydrogenase (acetaldehyde, NAD), EC 1.2.1.5
   Acetaldehyde + H2O + NAD+ → Acetate + 2 H+ + NADH  (cytosol)
   Genes: WP_033008377.1 or WP_062678644.1 or JTI59_RS00560 or JTI59_RS09345 or JTI59_RS09450

34. Aldehyde dehydrogenase (acetaldehyde, NADP), EC 1.2.1.5
   Acetaldehyde + H2O + NADP+ → Acetate + 2 H+ + NADPH  (cytosol)
   Genes: WP_033008377.1 or JTI59_RS09345

35. Tagatose-bisphosphate aldolase, EC 4.1.2.40
   D-Tagatose 1,6-biphosphate ⇌ Dihydroxyacetone phosphate + Glyceraldehyde 3-phosphate  (cytosol)

36. Alkaline phosphatase, EC 3.1.3.2
   Dihydroxyacetone phosphate + H2O → Dihydroxyacetone + Phosphate  (cytosol)
   Genes: WP_062754279.1

37. Phosphopentomutase 2 (deoxyribose), EC 5.4.2.7
   2-Deoxy-D-ribose 1-phosphate ⇌ 2-Deoxy-D-ribose 5-phosphate  (cytosol)
   Genes: deoB

38. Beta-fructofuranosidase, EC 3.2.1.26
   H2O + Sucrose 6-phosphate → D-Fructose + D-Glucose 6-phosphate  (cytosol)
   Genes: WP_062752776.1

39. Hexokinase (D-fructose:ATP), EC 2.7.1.4
   ATP + D-Fructose → ADP + D-Fructose 6-phosphate + H+  (cytosol)
   Genes: WP_062755564.1

40. Phosphoglucomutase, EC 5.4.2.5
   D-Glucose 1-phosphate ⇌ D-Glucose 6-phosphate  (cytosol)
   Genes: glmM

41. Alpha,alpha-trehalose-phosphate synthase (UDP-forming), EC 2.4.1.15
   D-Glucose 6-phosphate + UDPglucose → H+ + Alpha,alpha'-Trehalose 6-phosphate + UDP  (cytosol)

42. Trehalose-6-phosphate hydrolase, EC 3.2.1.93
   H2O + Alpha,alpha'-Trehalose 6-phosphate → D-Glucose 6-phosphate + D-Glucose  (cytosol)
   Genes: WP_062754046.1

43. Fructose-1-phosphate kinase, EC 2.7.1.56
   ATP + D-Fructose 1-phosphate → ADP + D-Fructose 1,6-bisphosphate + H+  (cytosol)
   Genes: pfkB

44. A-galactosidase (melibiose), EC 3.2.1.22
   H2O + Melibiose → D-Galactose + D-Glucose  (cytosol)
   Genes: WP_062752644.1

45. Galactokinase, EC 2.7.1.6
   ATP + D-Galactose ⇌ ADP + Alpha-D-Galactose 1-phosphate + H+  (cytosol)
   Genes: WP_062752640.1

46. Galactitol-1-phosphate dehydrogenase, EC 1.1.1.251, 1.1.1.
   Galactitol 1-phosphate + NAD+ ⇌ H+ + NADH + D-Tagatose 6-phosphate  (cytosol)
   Genes: WP_062753995.1

47. Phosphofructokinase, EC 2.7.1.56
   ATP + D-Tagatose 6-phosphate → ADP + H+ + D-Tagatose 1,6-biphosphate  (cytosol)
   Genes: pfkA

48. Hydroxypyruvate isomerase, EC 5.3.1.22
   Hydroxypyruvate ⇌ 2-Hydroxy-3-oxopropanoate  (cytosol)
   Genes: WP_062756018.1

49. Tartronate semialdehyde reductase, EC 1.1.1.60
   2-Hydroxy-3-oxopropanoate + H+ + NADH ⇌ (R)-Glycerate + NAD+  (cytosol)
   Genes: WP_073968025.1

50. Hydroxypyruvate reductase (NADH), EC 1.1.1.81
   H+ + Hydroxypyruvate + NADH → (R)-Glycerate + NAD+  (cytosol)
   Genes: WP_015864969.1 or WP_062754898.1

51. Hydroxypyruvate reductase (NADPH), EC 1.1.1.81
   H+ + Hydroxypyruvate + NADPH → (R)-Glycerate + NADP+  (cytosol)
   Genes: WP_015864969.1 or WP_062754898.1

52. Ketoinositol reductase
   Myo-Inositol + NADP+ ⇌ H+ + NADPH + 2-Inosose  (cytosol)
   Genes: WP_062752672.1

53. Lactaldehyde dehydrogenase, EC 1.2.1.22
   H2O + L-Lactaldehyde + NAD+ → 2 H+ + L-Lactate + NADH  (cytosol)
   Genes: WP_033008377.1 or WP_062678644.1 or JTI59_RS09345

54. Lacaldehyde reductase (S-propane-1,2-diol forming), EC 1.1.1.77
   H+ + L-Lactaldehyde + NADH ⇌ (S)-Propane-1,2-diol + NAD+  (cytosol)
   Genes: WP_062754257.1 or WP_062754366.1

55. Maltodextrin glucosidase (maltoheptaose), EC 3.2.1.20
   H2O + Maltoheptaose → D-Glucose + Maltohexaose  (cytosol)
   Genes: WP_062756341.1

56. Maltodextrin glucosidase (maltohexaose), EC 3.2.1.20
   H2O + Maltohexaose → D-Glucose + Maltopentaose  (cytosol)
   Genes: WP_062756341.1

57. Maltodextrin glucosidase (maltopentaose), EC 3.2.1.74
   H2O + Maltopentaose → D-Glucose + Maltotetraose  (cytosol)
   Genes: WP_062756341.1

58. Maltodextrin glucosidase (maltotetraose)
   H2O + Maltotetraose → D-Glucose + Maltotriose  (cytosol)
   Genes: WP_062753850.1 or WP_062756341.1

59. Maltodextrin glucosidase (maltotriose), EC 3.2.1.20
   H2O + Maltotriose → D-Glucose + Maltose  (cytosol)
   Genes: WP_062753850.1 or WP_062756341.1

60. 2-oxopent-4-enoate hydratase, EC 4.2.1.80
   H2O + 2-Oxopent-4-enoate → 4-Hydroxy-2-oxopentanoate  (cytosol)

61. 4-hydroxy-2-oxopentanoate aldolase, EC 4.1.3.39
   4-Hydroxy-2-oxopentanoate → Acetaldehyde + Pyruvate  (cytosol)

62. Phenylacetate-CoA ligase, EC 6.2.1.30
   ATP + CoA + Phenylacetic acid → AMP + Phenylacetyl-CoA + Diphosphate  (cytosol)
   Genes: paaK

63. Ring 1,2-phenylacetyl-CoA epoxidase (NADPH)
   H+ + NADPH + O2 + Phenylacetyl-CoA → H2O + NADP+ + Ring 1,2-epoxyphenylacetyl-CoA  (cytosol)

64. Ring 1,2-epoxyphenylacetyl-CoA isomerase (oxepin-CoA forming)
   Ring 1,2-epoxyphenylacetyl-CoA ⇌ 2-oxepin-2(3H)-ylideneacetyl-CoA  (cytosol)
   Genes: JTI59_RS09340

65. Oxepin-CoA hydrolase/ 3-oxo-5,6-dehydrosuberyl-CoA semialdehyde dehydrogenase (NADP+)
   2-oxepin-2(3H)-ylideneacetyl-CoA + 2 H2O + NADP+ → 3-oxo-5,6-dehydrosuberyl-CoA + 2 H+ + NADPH  (cytosol)

66. 3-oxo-5,6-dehydrosuberyl-CoA thiolase, EC 2.3.1.223
   3-oxo-5,6-dehydrosuberyl-CoA + CoA → 2,3-dehydroadipyl-CoA + Acetyl-CoA  (cytosol)
   Genes: JTI59_RS09340 and JTI59_RS09355

67. 2,3-dehydroadipyl-CoA hydratase, EC 4.2.1.17
   2,3-dehydroadipyl-CoA + H2O ⇌ (3S)-3-Hydroxyadipyl-CoA  (cytosol)

68. 3-hydroxyadipyl-CoA dehydrogenase (NAD+), EC 1.1.1.35
   (3S)-3-Hydroxyadipyl-CoA + NAD+ ⇌ H+ + NADH + 3-Oxoadipyl-CoA  (cytosol)

69. Phosphoglycolate phosphatase, EC 3.1.3.18
   2-Phosphoglycolate + H2O → Glycolate + Phosphate  (cytosol)
   Genes: WP_015863971.1 or WP_015865045.1 or WP_062755276.1 or WP_081189652.1

70. Glycolate oxidase
   Glycolate + Ubiquinone-8 → Glyoxylate + Ubiquinol-8  (cytosol)
   Genes: WP_062756013.1 and JTI59_RS09950 and WP_062756016.1

71. Glycolate oxidase
   Glycolate + Menaquinone 8 → Glyoxylate + Menaquinol 8  (cytosol)
   Genes: WP_062756013.1 and JTI59_RS09950 and WP_062756016.1

72. Glycolate oxidase
   2-Demethylmenaquinone 8 + Glycolate → 2-Demethylmenaquinol 8 + Glyoxylate  (cytosol)
   Genes: WP_062756013.1 and JTI59_RS09950 and WP_062756016.1

73. Phosphomannomutase, EC 5.4.2.8
   D-Mannose 1-phosphate ⇌ D-Mannose 6-phosphate  (cytosol)
   Genes: JTI59_RS00660 or JTI59_RS00645 or WP_062756345.1

74. Mannose 6-phosphate phosphatase
   H2O + D-Mannose 6-phosphate → D-Mannose + Phosphate  (cytosol)
   Genes: JTI59_RS04975

75. Hexokinase (D-mannose:ATP), EC 2.7.1.7
   ATP + D-Mannose → ADP + H+ + D-Mannose 6-phosphate  (cytosol)

76. Phosphopentomutase, EC 5.4.2, 5.4.2.2, 5.4.2.7
   Alpha-D-Ribose 1-phosphate ⇌ Alpha-D-Ribose 5-phosphate  (cytosol)
   Genes: deoB

77. Ribokinase, EC 2.7.1.15
   ATP + D-Ribose → ADP + H+ + Alpha-D-Ribose 5-phosphate  (cytosol)
   Genes: WP_062755587.1

78. Sucrose hydrolyzing enzyme, EC 3.2.1.48
   H2O + Sucrose → D-Fructose + D-Glucose  (cytosol)
   Genes: WP_062752776.1 or WP_062756341.1

79. UDPglucose 4-epimerase, EC 5.1.3.2
   UDPglucose ⇌ UDPgalactose  (cytosol)
   Genes: WP_062752638.1 or pseB

80. 4-methyl-2-oxopentaoate dehydrogenase (ferredoxin)
   4-Methyl-2-oxopentanoate + CoA + Ferredoxin (oxidized form 4:2) ⇌ CO2 + H+ + Isovaleryl-CoA + Ferredoxin (reduced form 4:2)  (cytosol)

81. 3-methyl-2-oxobutanoate dehydrogenase (ferredoxin)
   3-Methyl-2-oxobutanoate + CoA + Ferredoxin (oxidized form 4:2) ⇌ CO2 + H+ + Isobutyryl-CoA + Ferredoxin (reduced form 4:2)  (cytosol)